Pathway: Nucleotide excision repair - Actinoallomurus sp. NBC_01490
KEGG pathway actq03420
Organism: Actinoallomurus sp. NBC_01490 (Prokaryotes > Bacteria > Actinomycetota > Actinoallomurus)
Genes are placed on KEGG's reference pathway by orthology. The organism may not use every step.
Class: Genetic Information Processing > Replication and repair

Genes:
* mfd (OG417_43860): transcription-repair coupling factor [K03723; EC 5.6.2.4]
* uvrA (OG417_27290): excinuclease ABC subunit UvrA [K03701]
* uvrB (OG417_21020): excinuclease ABC subunit UvrB [K03702]
* uvrC (OG417_27305): excinuclease ABC subunit UvrC [K03703]
* pcrA (OG417_06120): DNA helicase PcrA [K03657; EC 5.6.2.4]
* OG417_24975: UvrD-helicase domain-containing protein [K03657; EC 5.6.2.4]
* OG417_42175: ATP-dependent DNA helicase UvrD2 [K03657; EC 5.6.2.4]
* OG417_42365: ATP-dependent helicase [K03657; EC 5.6.2.4]
* polA (OG417_20985): DNA polymerase I [K02335; EC 2.7.7.7]
* ligA (OG417_16175): NAD-dependent DNA ligase LigA [K01972; EC 6.5.1.2]
* ligA (OG417_40635): NAD-dependent DNA ligase LigA [K01972; EC 6.5.1.2]
* OG417_46250: DEAD/DEAH box helicase [K10843; EC 5.6.2.4]
